Organism: Ovis aries

Ligands in cell-cell communication lists:
- DSPP: listed by ConnectomeDB2025; inferred from the human pair; PMID 27430624
- FBN1: listed by ConnectomeDB2025; inferred from the human pair; PMID 17158881
- FN1: listed by ConnectomeDB2025; inferred from the human pair; PMID 1532572
- SPP1 (Osteopontin): listed by ConnectomeDB2025; inferred from the human pair; PMID 16005200
- TGFB1 (Transforming growth factor beta-1 proprotein): listed by ConnectomeDB2025; inferred from the human pair; PMID 10025398, 25383667, 28117447
- TGFB3: listed by ConnectomeDB2025; inferred from the human pair; PMID 11821050, 25383667
- TNC: listed by ConnectomeDB2025; inferred from the human pair; PMID 23958855
- VTN: listed by ConnectomeDB2025; inferred from the human pair; PMID 33526813

Receptor: ITGB6
Protein name: Integrin beta-6